# amino acid metabolism > synthesis > serine-glycine-cysteine group > glycine

Organism: Eucalyptus grandis
Source: MapMan bin assignment (MapMan 3, Phytozome 201)

Genes assigned to this bin (1):
- glycine

Identifier: 13.1.5.2.1001
Parent bin: amino acid metabolism > synthesis > serine-glycine-cysteine group > glycine
